L-alanine degradation via transaminase pathway in Moniliophthora roreri MCA 2997

Class: Amino-acid degradation. Proteins placed by automatic annotation (unreviewed entries).

Other members. Genes: Moror_573 (V2WX37)
